Inositol phosphate metabolism in Bacteroides stercoris ERR1204039
Subsystem of AGORA2 Bacteroides stercoris ERR1204039, a genome-scale metabolic model of Bacteroides stercoris ERR1204039, version 2.01. It holds 4 reactions and 2 genes.

1. Myo-inositol-1-phosphate isomerase (MI1PI), EC 5.5.1.4
   1D-myo-inositol 1-phosphate(2-) <=> D-Glucose 6-phosphate  (cytosol)
   Genes: ERR1204039.contigs.RAST.CDS.3113
   MetaNetX MNXR69445

2. Myo-Inositol 1-Phosphatase (MI1PP), EC 3.1.3.25
   H2O + 1D-myo-inositol 1-phosphate(2-) => myo-inositol + phosphate  (cytosol)
   Genes: ERR1204039.contigs.RAST.CDS.1201
   Rhea 27673; KEGG R01185; MetaNetX MNXR101570

3. Myo-Inositol 3-Phosphatase (MI3PP), EC 3.1.3.25
   H2O + 1D-myo-inositol 3-phosphate(2-) => myo-inositol + phosphate  (cytosol)
   Genes: ERR1204039.contigs.RAST.CDS.1201
   Rhea 30742; KEGG R01187; MetaNetX MNXR101574

4. Myo-Inositol 4-Phosphatase (MI4PP), EC 3.1.3.25
   H2O + 1D-myo-inositol 4-phosphate(2-) => myo-inositol + phosphate  (cytosol)
   Genes: ERR1204039.contigs.RAST.CDS.1201
   Rhea 30738; KEGG R01186; MetaNetX MNXR101579